Multi-process regulation > phosphatidylinositol and inositol phosphate system > biosynthesis > inositol phosphate kinase activities > bifunctional inositol pyrophosphate kinase and phosphatase (VIP)
Brachypodium distachyon, MapMan bin assignment (PLAZA 5.0)

Identifier: 27.5.1.5.5
Parent bin: Multi-process regulation > phosphatidylinositol and inositol phosphate system > biosynthesis > inositol phosphate kinase activities

Genes assigned to this bin (2):
- LOC100842336 (inositol hexakisphosphate and diphosphoinositol-pentakisphosphate kinase VIP1)
- LOC100830891 (inositol hexakisphosphate and diphosphoinositol-pentakisphosphate kinase VIP2)
